A KEGG organism pathway
Organism: Terriglobus saanensis (Prokaryotes > Bacteria > Acidobacteriota > Terriglobus)
Derived from the reference map by orthology, which does not show that the pathway is active here.

Reaction sequence 1:
1) Pyruvate => (S)-2-Acetolactate. (S)-2-Acetolactate + CO2 <=> 2 Pyruvate (R00226, EC 2.2.1.6). Catalysed by acetolactate synthase I/II/III large subunit: AciPR4_1131, AciPR4_1478; acetolactate synthase I/III small subunit: AciPR4_1130.
2) (S)-2-Acetolactate <=> 3-Hydroxy-3-methyl-2-oxobutanoic acid (R05071, EC 1.1.1.86). Catalysed by ketol-acid reductoisomerase: AciPR4_1129.
3) 3-Hydroxy-3-methyl-2-oxobutanoic acid <=> (R)-2,3-Dihydroxy-3-methylbutanoate. (R)-2,3-Dihydroxy-3-methylbutanoate + NADP+ <=> 3-Hydroxy-3-methyl-2-oxobutanoic acid + NADPH + H+ (R04440, EC 1.1.1.86). Catalysed by ketol-acid reductoisomerase: AciPR4_1129.
* Alternative to steps 2-3: (S)-2-Acetolactate => (R)-2,3-Dihydroxy-3-methylbutanoate. (R)-2,3-Dihydroxy-3-methylbutanoate + NADP+ <=> (S)-2-Acetolactate + NADPH + H+ (R04439, EC 1.1.1.86). Catalysed by ketol-acid reductoisomerase: AciPR4_1129.
4) (R)-2,3-Dihydroxy-3-methylbutanoate => 3-Methyl-2-oxobutanoic acid. (R)-2,3-Dihydroxy-3-methylbutanoate <=> 3-Methyl-2-oxobutanoic acid + H2O (R04441, EC 4.2.1.9). Catalysed by dihydroxy-acid dehydratase: AciPR4_1132.
5) 3-Methyl-2-oxobutanoic acid => L-Valine. L-Valine + 2-Oxoglutarate <=> 3-Methyl-2-oxobutanoic acid + L-Glutamate (R01214, EC 2.6.1.42). Catalysed by branched-chain amino acid aminotransferase: AciPR4_3164.
6) New starting compound: 2-Oxobutanoate => (S)-2-Aceto-2-hydroxybutanoate. Pyruvate + 2-Oxobutanoate <=> (S)-2-Aceto-2-hydroxybutanoate + CO2 (R08648, EC 2.2.1.6). Catalysed by acetolactate synthase I/II/III large subunit: AciPR4_1131, AciPR4_1478; acetolactate synthase I/III small subunit: AciPR4_1130.
7) (S)-2-Aceto-2-hydroxybutanoate <=> (R)-3-Hydroxy-3-methyl-2-oxopentanoate (R05069, EC 1.1.1.86). Catalysed by ketol-acid reductoisomerase: AciPR4_1129.
8) (R)-3-Hydroxy-3-methyl-2-oxopentanoate <=> (R)-2,3-Dihydroxy-3-methylpentanoate. (R)-2,3-Dihydroxy-3-methylpentanoate + NADP+ <=> (R)-3-Hydroxy-3-methyl-2-oxopentanoate + NADPH + H+ (R05068, EC 1.1.1.86). Catalysed by ketol-acid reductoisomerase: AciPR4_1129.
9) (R)-2,3-Dihydroxy-3-methylpentanoate => (S)-3-Methyl-2-oxopentanoic acid. (R)-2,3-Dihydroxy-3-methylpentanoate <=> (S)-3-Methyl-2-oxopentanoic acid + H2O (R05070, EC 4.2.1.9). Catalysed by dihydroxy-acid dehydratase: AciPR4_1132.
10) (S)-3-Methyl-2-oxopentanoic acid => L-Isoleucine. L-Isoleucine + 2-Oxoglutarate <=> (S)-3-Methyl-2-oxopentanoic acid + L-Glutamate (R02199, EC 2.6.1.42). Catalysed by branched-chain amino acid aminotransferase: AciPR4_3164.

Reaction sequence 2:
1) 3-Methyl-2-oxobutanoic acid + Acetyl-CoA => alpha-Isopropylmalate. alpha-Isopropylmalate + CoA <=> Acetyl-CoA + 3-Methyl-2-oxobutanoic acid + H2O (R01213, EC 2.3.3.13). Catalysed by 2-isopropylmalate synthase: AciPR4_1137.
2) alpha-Isopropylmalate <=> (2R,3S)-3-Isopropylmalate. alpha-Isopropylmalate <=> 2-Isopropylmaleate + H2O (R03968, EC 4.2.1.33). Catalysed by 3-isopropylmalate/(R)-2-methylmalate dehydratase large subunit: AciPR4_1135; 3-isopropylmalate/(R)-2-methylmalate dehydratase small subunit: AciPR4_1134. Then: (2R,3S)-3-Isopropylmalate <=> 2-Isopropylmaleate + H2O (R04001, EC 4.2.1.33). Catalysed by 3-isopropylmalate/(R)-2-methylmalate dehydratase large subunit: AciPR4_1135; 3-isopropylmalate/(R)-2-methylmalate dehydratase small subunit: AciPR4_1134.
3) (2R,3S)-3-Isopropylmalate => 4-Methyl-2-oxopentanoate. (2R,3S)-3-Isopropylmalate + NAD+ <=> (2S)-2-Isopropyl-3-oxosuccinate + NADH + H+ (R04426, EC 1.1.1.85). Catalysed by 3-isopropylmalate dehydrogenase: AciPR4_1136. Then: 4-Methyl-2-oxopentanoate + CO2 <=> (2S)-2-Isopropyl-3-oxosuccinate (R01652). Non-enzymatic.

Reaction sequence 3 (genes listed for only part of it):
1) Pyruvate => (R)-2-Methylmalate. Reaction R07399. No gene is listed for this step.
2) (R)-2-Methylmalate => 2-Methylmaleate. (R)-2-Methylmalate <=> 2-Methylmaleate + H2O (R03896, EC 4.2.1.35). Catalysed by 3-isopropylmalate/(R)-2-methylmalate dehydratase large subunit: AciPR4_1135; 3-isopropylmalate/(R)-2-methylmalate dehydratase small subunit: AciPR4_1134.
3) 2-Methylmaleate => D-erythro-3-Methylmalate. 2-Methylmaleate + H2O <=> D-erythro-3-Methylmalate (R03898, EC 4.2.1.35). Catalysed by 3-isopropylmalate/(R)-2-methylmalate dehydratase large subunit: AciPR4_1135; 3-isopropylmalate/(R)-2-methylmalate dehydratase small subunit: AciPR4_1134.
4) D-erythro-3-Methylmalate => 2-Oxobutanoate. 2-Oxobutanoate + CO2 + NADH + H+ <=> D-erythro-3-Methylmalate + NAD+ (R00994, EC 1.1.1.85). Catalysed by 3-isopropylmalate dehydrogenase: AciPR4_1136.

Further reactions:
* L-Threonine => 2-Oxobutanoate. L-Threonine <=> 2-Oxobutanoate + Ammonia (R00996, EC 4.3.1.19). Catalysed by threonine dehydratase: AciPR4_2794, AciPR4_3858.
* L-Leucine <=> 4-Methyl-2-oxopentanoate. L-Leucine + 2-Oxoglutarate <=> 4-Methyl-2-oxopentanoate + L-Glutamate (R01090, EC 2.6.1.42). Catalysed by branched-chain amino acid aminotransferase: AciPR4_3164.

Compounds on the reference map, across all species:
Pyruvate; Acetyl-CoA; 2-Oxobutanoate; L-Leucine; 3-Methyl-2-oxobutanoic acid; L-Valine; L-Threonine; 4-Methyl-2-oxopentanoate; L-Isoleucine; (S)-3-Methyl-2-oxopentanoic acid; 2-Methylmaleate; alpha-Isopropylmalate; (R)-2-Methylmalate; 2-Isopropylmaleate; 3-Hydroxy-3-methyl-2-oxobutanoic acid; (2S)-2-Isopropyl-3-oxosuccinate; (R)-2,3-Dihydroxy-3-methylbutanoate; (2R,3S)-3-Isopropylmalate; (S)-2-Aceto-2-hydroxybutanoate; (R)-2,3-Dihydroxy-3-methylpentanoate; (S)-2-Acetolactate; D-erythro-3-Methylmalate; (R)-3-Hydroxy-3-methyl-2-oxopentanoate

The pathway described above: Valine, leucine and isoleucine biosynthesis - Terriglobus saanensis
KEGG pathway tsa00290
Class: Metabolism > Amino acid metabolism

Modules complete in this genome:
* Valine/isoleucine biosynthesis, pyruvate => valine / 2-oxobutanoate => isoleucine (M00019)
* Isoleucine biosynthesis, threonine => 2-oxobutanoate => isoleucine (M00570)
* Leucine biosynthesis, 2-oxoisovalerate => 2-oxoisocaproate (M00432)

Related pathways:
* Glycine, serine and threonine metabolism; Valine, leucine and isoleucine degradation; Pyruvate metabolism
